Nucleocytoplasmic transport - Hyla sarda (Sardinian treefrog)
KEGG pathway hsq03013
Organism: Hyla sarda (Sardinian treefrog) (Eukaryotes > Animals > Amphibians > Anura)
The steps and any description are KEGG's general ones. This genome's genes are matched to them by orthology.
Only part of this genome's gene assignments is listed here.
Class: Genetic Information Processing > Translation

## Genes
* 130274435: elongation factor 1-alpha [K03231]
* EEF1A2 (130296442): elongation factor 1-alpha [K03231]
* 130355852: elongation factor 1-alpha [K03231]
* EEF1A1 (130362026): elongation factor 1-alpha [K03231]
* NMD3 (130361727): 60S ribosomal export protein NMD3 [K07562]
* UBE2I (130284125): ubiquitin-conjugating enzyme E2 I [K10577]
* SUMO1 (130283870): small ubiquitin-related modifier [K12160]
* SUMO2 (130297503): small ubiquitin-related modifier [K12160]
* DDX39B (130291745): ATP-dependent RNA helicase UAP56/SUB2 [K12812; EC 5.6.2.7]
* MAGOH (130283048): protein mago nashi [K12877]
* THOC1 (130273996): THO complex subunit 1 [K12878]
* THOC2 (130291800): THO complex subunit 2 [K12879]
* THOC3 (130367060): THO complex subunit 3 [K12880]
* ALYREF (130297418): THO complex subunit 4 [K12881]
* NCBP1 (130272913): nuclear cap-binding protein subunit 1 [K12882]
* 130361814: nuclear cap-binding protein subunit 2 [K12883]
* EIF4A3 (130362677): ATP-dependent RNA helicase [K13025; EC 5.6.2.7]
* SNUPN (130368690): snurportin-1 [K13151]
* SRRM1 (130356041): serine/arginine repetitive matrix protein 1 [K13171]
* THOC7 (130275908): THO complex subunit 7 [K13176]
* SEC13 (130276088): protein transport protein SEC13 [K14004]
* NXT2 (130290782): NTF2-related export protein 1/2 [K14285]
* XPOT (130369257): exportin-T [K14288]
* XPO1 (130362761): exportin-1 [K14290]
* KPNB1 (130296636): importin subunit beta-1 [K14293]
* RAE1 (130296912): mRNA export factor [K14298]
* SEH1L (130273944): nucleoporin SEH1 [K14299]
* NUP107 (130369229): nuclear pore complex protein Nup107 [K14301]
* NUP58 (130358478): nucleoporin p58/p45 [K14307]
* NUP54 (130363387): nuclear pore complex protein Nup54 [K14308]
* NUP93 (130276603): nuclear pore complex protein Nup93 [K14309]
* NUP205 (130267659): nuclear pore complex protein Nup205 [K14310]
* SAP18 (130357616): histone deacetylase complex subunit SAP18 [K14324]
* RNPS1 (130284395): RNA-binding protein with serine-rich domain 1 [K14325]
* UPF1 (130368842): regulator of nonsense transcripts 1 [K14326; EC 5.6.2.5, 5.6.2.3]
* UPF2 (130368902): regulator of nonsense transcripts 2 [K14327]
* KPNA6 (130355985): importin subunit alpha-6/7 [K15042]
* KPNA7 (130283954): importin subunit alpha-1/8 [K15043]
* TNPO3 (130368829): transportin-3 [K15436]
* CSE1L (130296862): exportin-2 (importin alpha re-exporter) [K18423]
* XPO7 (130367979): exportin-7 [K18460]
* 130293174: ATP-dependent RNA helicase DDX19/DBP5 [K18655; EC 5.6.2.7]
* TNPO2 (130367699): transportin-2 [K18727]
* TNPO1 (130291204): transportin-1 [K18752]
* IPO7 (130277358): importin-7 [K20223]
* IPO9 (130356266): importin-9 [K20224]
* TMEM33 (130356078): transmembrane protein 33 [K20724]
* KPNA3 (130358596): importin subunit alpha-4/3 [K23583]
* KPNA4 (130361726): importin subunit alpha-4/3 [K23583]
* KPNA1 (130344683): importin subunit alpha-5 [K23940]
* XPO4 (130358453): exportin-4 [K25203]
* XPO6 (130285119): exportin-6 [K25204]
